Organism: Gillisia hiemivivida. Proteins placed by automatic annotation (unreviewed entries).

Sub-pathway: dUMP from dCTP (dUTP route)
Step 2 of 2: dUTP diphosphatase (EC 3.6.1.23). Genes: dut (ES724_00635, A0A5C7A1F7)
  dUTP + H2O = dUMP + diphosphate + H(+) [RHEA:10248]

Pathway: dUMP biosynthesis (pyrimidine metabolism) in Gillisia hiemivivida.
